Organism: Photobacterium jeanii. Proteins placed by automatic annotation (unreviewed entries).

Other members. Genes: purR (A3K86_01870, A0A178KLZ6)

Pathway: purine nucleotide biosynthesis (purine metabolism) in Photobacterium jeanii.
